Organism: Solanum lycopersicum
Source: MapMan bin assignment (PLAZA 5.0)

Genes assigned to this bin (1):
- LOC101247293 (fe-S cluster assembly factor HCF101)

MapMan bin: Coenzyme metabolism > iron-sulfur cluster assembly machinery > plastidial SUF system > transfer phase > scaffold protein (HCF101)
Identifier: 7.11.1.2.3
Parent bin: Coenzyme metabolism > iron-sulfur cluster assembly machinery > plastidial SUF system > transfer phase
